Organism: Macaca mulatta

Ligands in cell-cell communication lists:
IL12A (Interleukin-12 subunit alpha): listed by ConnectomeDB2025; inferred from the human pair; PMID 11086056
IL12B (Interleukin-12 subunit beta): listed by ConnectomeDB2025; inferred from the human pair; PMID 29287995, 7843232
IL23A: listed by ConnectomeDB2025; inferred from the human pair; PMID 11114383

Receptor: IL12RB1